A KEGG organism pathway
Organism: Anopheles merus (Eukaryotes > Animals > Insects > Diptera)
Derived from the reference map by orthology, which does not show that the pathway is active here.

## Genes
* 121600045: aladin-like [K14320]
* 121597985: nucleoporin AMO1-like [K14321]
* Gle1 (121599263): nucleoporin Gle1 [K18723]
* Dbp80 (121588675): DEAD-box helicase Dbp80 [K18655; EC 5.6.2.7]
* Rae1 (121600446): protein Rae1 [K14298]
* Nup98-96 (121588897): nuclear pore complex protein Nup98-Nup96 [K14297]
* Nup214 (121598017): nuclear pore complex protein Nup214 isoform X1 [K14317]
* mbo (121587816): nuclear pore complex protein Nup88 [K14318]
* Nup358 (121589373): E3 SUMO-protein ligase RanBP2 [K12172; EC 2.3.2.-]
* RanGAP (121597730): ran GTPase-activating protein [K14319]
* 121588458: SUMO-conjugating enzyme UBC9-like [K10577]
* lwr (121599730): SUMO-conjugating enzyme UBC9-B [K10577]
* 121600273: SUMO-conjugating enzyme UBC9-A-like [K10577]
* 121589356: small ubiquitin-related modifier 3-like [K12160]
* 121593243: small ubiquitin-related modifier 2-like [K12160]
* Nup160 (121603588): nuclear pore complex protein Nup160 homolog isoform X1 [K14303]
* Nup75 (121598586): nuclear pore complex protein Nup75 [K14304]
* Sec13 (121589861): protein SEC13 homolog [K14004]
* Nup107 (121589499): nuclear pore complex protein Nup107 [K14301]
* Nup133 (121588932): nuclear pore complex protein Nup133 [K14300]
* Nup44A (121601397): nucleoporin seh1 [K14299]
* 121592249: nucleoporin seh1-like [K14299]
* Nup43 (121591629): nucleoporin Nup43 [K14305]
* Nup37 (121598653): nucleoporin Nup37 [K14302]
* 121603597: uncharacterized protein LOC121603597 [K25129]
* Nup62 (121599420): nuclear pore glycoprotein p62 [K14306]
* Nup58 (121597156): nuclear pore complex protein Nup58 [K14307]
* Nup54 (121591879): probable nucleoporin Nup54 [K14308]
* Nup205 (121596379): nuclear pore complex protein Nup205 [K14310]
* 121594667: nucleoporin Nup188-like [K14311]
* 121601598: LOW QUALITY PROTEIN: nucleoporin Nup188-like [K14311]
* 121593317: nucleoporin Nup188-like isoform X1 [K14311]
* Nup154 (121597840): nuclear pore complex protein Nup154 isoform X1 [K14312]
* Nup93-2 (121588605): nuclear pore complex protein Nup93-1 [K14309]
* Nup35 (121597554): nucleoporin Nup35 [K14313]
* Ndc1 (121603429): nucleoporin Ndc1 [K14315]
* Gp210 (121594781): nuclear pore membrane glycoprotein 210 [K14314]
* Kr-h2 (121596768): Krueppel homolog 2 [K20724]
* Mgtor (121601994): nucleoprotein TPR [K09291]
* Nup153 (121590280): nuclear pore complex protein Nup153 [K14296]
* Pen (121597276): importin subunit alpha [K15043]
* Kap-alpha3 (121603736): importin subunit alpha-3 [K23583]
* Kap-alpha1 (121593189): importin subunit alpha-7 [K15042]
* Fs(2)Ket (121596440): importin subunit beta isoform X1 [K14293]
* Tnpo (121594668): transportin-1 [K18752]
* Tnpo-SR (121588362): transportin-3 isoform X1 [K15436]
* 121594629: importin-4-like [K20221]
* Karybeta3 (121590989): importin-5 [K20222]
* msk (121591603): importin-7 [K20223]
* Ipo9 (121599429): importin-9 [K20224]
* Impbeta11 (121591012): importin-11 [K25201]
* cdm (121597807): importin-13 isoform X1 [K25202]
* Snup (121593454): snurportin-1 [K13151]
* 121592640: uncharacterized protein LOC121592640 [K13151]
* emb (121596638): exportin-1 [K14290]
* Cse1 (121598646): exportin-2 [K18423]
* 121598863: exportin-4-like [K25203]
* Ranbp21 (121598651): exportin-5 [K14289]
* 121589389: uncharacterized protein LOC121589389 [K25204]
* Ranbp16 (121587680): ran-binding protein 16 [K18460]
* Ran (121591409): GTP-binding nuclear protein Ran [K07936]
* eEF1alpha1 (121593126): elongation factor 1-alpha [K03231]
* Phax (121596703): phosphorylated adapter RNA export protein isoform X1 [K14291]
* Cbp80 (121588492): nuclear cap-binding protein subunit 1 [K12882]
* 121589155: nuclear cap-binding protein subunit 2 [K12883]
* 121601857: nuclear cap-binding protein subunit 2 [K12883]
* Nmd3 (121592651): 60S ribosomal export protein NMD3 [K07562]
* tsu (121592798): RNA-binding protein 8A [K12876]
* mago (121600012): protein mago nashi [K12877]
* btz (121599275): ataxin-2 homolog [K14323]
* 121602693: eukaryotic initiation factor 4A-III [K13025; EC 5.6.2.7]
* 121598030: apoptotic chromatin condensation inducer in the nucleus-like isoform X1 [K12875]
* Bin1 (121587748): histone deacetylase complex subunit SAP18 [K14324]
* RnpS1 (121597812): RNA-binding protein with serine-rich domain 1-B [K14325]
* Pnn (121589400): pinin [K13114]
* Ref1 (121591969): THO complex subunit 4 [K12881]
* Upf1 (121589263): regulator of nonsense transcripts 1 homolog [K14326; EC 5.6.2.5, 5.6.2.3]
* Upf2 (121593346): regulator of nonsense transcripts 2 [K14327]
* sbr (121588551): nuclear RNA export factor 1 [K14284]
* Nxt1 (121597362): NTF2-related export protein [K14285]
* Hel25E (121596065): ATP-dependent RNA helicase WM6 [K12812; EC 5.6.2.7]
* Srrm1 (121592161): serine/arginine repetitive matrix protein 1 [K13171]
* Pym (121593093): partner of Y14 and mago [K14294]
* Hpr1 (121590418): THO complex subunit 1 [K12878]
* tho2 (121595865): THO complex subunit 2 isoform X1 [K12879]
* thoc5 (121593692): THO complex subunit 5 homolog [K13174]
* thoc6 (121594806): THO complex subunit 6 [K13175]
* thoc7 (121603665): THO complex subunit 7 homolog [K13176]
* tex (121587872): THO complex subunit 3 [K12880]

Name of this pathway: Nucleocytoplasmic transport - Anopheles merus
KEGG pathway amer03013
Class: Genetic Information Processing > Translation

The exchange of molecules between the nucleus and cytoplasm is mediated through nuclear pore complexes (NPCs) embedded in the nuclear envelope. The NPC is composed of highly conserved, distinct structural modules: the inner pore ring, the cytoplasmic and nuclear rings as well as the cytoplasmic filaments and the nuclear basket. Nuclear transport receptors (e.g. importins and exportins) mediate translocation of cargos through the NPC. Cargo proteins harbouring a nuclear export signal (NES) bind to exportins and Ran-GTP to form an export complex in the nucleoplasm. Nuclear export of bulk mRNA is provided by the non-karyopherin transport proteins TAP-p15 in a Ran-GTP-independent manner. Several EJC factors are known to function in mRNA export.

## Related pathways
* mRNA surveillance pathway
